Organism: Pedobacter frigiditerrae. Proteins placed by automatic annotation (unreviewed entries).

Sub-pathway: 2-dehydro-3-deoxy-D-gluconate from pectin
Step 1 of 5: pectinesterase (EC 3.1.1.11). Genes: EZ428_08860 (A0A4R0MX62), EZ428_13025 (A0A4V2MIK1)
  [(1->4)-alpha-D-galacturonosyl methyl ester](n) + n H2O = [(1->4)-alpha-D-galacturonosyl](n) + n methanol + n H(+) [RHEA:22380]
Step 4 of 5: 5-dehydro-4-deoxy-D-glucuronate isomerase (EC 5.3.1.17). Genes: kduI (EZ428_08825, A0A4R0MX39)
  5-dehydro-4-deoxy-D-glucuronate = 3-deoxy-D-glycero-2,5-hexodiulosonate [RHEA:23896]

Pathway: pectin degradation (glycan metabolism) in Pedobacter frigiditerrae.
